16bestgem Ectocarpus fasciculatus MALE, a genome-scale metabolic model of Ectocarpus fasciculatus: subsystems with one or two reactions (part 2 of 12)

- (3R)-3-hydroxybutanoyl-CoA <-> crotonyl-CoA + H2O in the cytosol. rxn03874, encoded by E_fasciculatus_M_contig11_1379_1.
- 2 acetyl-CoA <-> acetoacetyl-CoA + coenzyme A in the cytosol. Acetyl-CoA:acetyl-CoA C-acetyltransferase, encoded by (E_fasciculatus_M_contig8_17513_1) or (E_fasciculatus_M_contig2_6427_1) or (E_fasciculatus_M_contig123_2286_1) or (E_fasciculatus_M_contig171_5097_1) or (E_fasciculatus_M_contig253_8487_1) or (E_fasciculatus_M_contig237_7919_1) or (E_fasciculatus_M_contig413_12780_1).
Subsystem: ethylmalonyl-CoA pathway

- (3R)-3-hydroxybutanoyl-CoA <-> crotonyl-CoA + H2O in the cytosol. rxn03874, encoded by E_fasciculatus_M_contig11_1379_1.
- 2 acetyl-CoA <-> acetoacetyl-CoA + coenzyme A in the cytosol. Acetyl-CoA:acetyl-CoA C-acetyltransferase, encoded by (E_fasciculatus_M_contig8_17513_1) or (E_fasciculatus_M_contig2_6427_1) or (E_fasciculatus_M_contig123_2286_1) or (E_fasciculatus_M_contig171_5097_1) or (E_fasciculatus_M_contig253_8487_1) or (E_fasciculatus_M_contig237_7919_1) or (E_fasciculatus_M_contig413_12780_1).
Subsystem: acetyl-CoA fermentation to butanoate

- an acetyl-[acp] + a malonyl-[acp] + H+ -> a soluble [acyl-carrier protein] + an acetoacetyl-[acp] + CO2 in the cytosol. Acyl-[acyl-carrier-protein]:malonyl-[acyl-carrier-protein], encoded by (E_fasciculatus_M_contig266_8875_1) or (E_fasciculatus_M_contig3_10102_1) or (E_fasciculatus_M_contig36_11479_1) or (E_fasciculatus_M_contig64_15902_1) or (E_fasciculatus_M_contig3_10101_1) or (E_fasciculatus_M_contig194_6078_1) or (E_fasciculatus_M_contig3_10102_1 and E_fasciculatus_M_contig266_8875_1) or (E_fasciculatus_M_contig3_10110_1) or (E_fasciculatus_M_contig408_12613_1 and E_fasciculatus_M_contig408_12612_1 and E_fasciculatus_M_contig221_7466_1 and E_fasciculatus_M_contig40_12471_1 and E_fasciculatus_M_contig181_5493_1 and E_fasciculatus_M_contig308_10365_1 and E_fasciculatus_M_contig221_7459_1) or (E_fasciculatus_M_contig3_10102_1 and E_fasciculatus_M_contig36_11479_1 and E_fasciculatus_M_contig266_8875_1).
- acetyl-CoA + a soluble [acyl-carrier protein] <-> coenzyme A + an acetyl-[acp] in the cytosol. acetyl-CoA:[acyl-carrier-protein] S-acetyltransferase, encoded by (E_fasciculatus_M_contig94_18831_1) or (E_fasciculatus_M_contig221_7483_1) or (E_fasciculatus_M_contig202_6705_1) or (E_fasciculatus_M_contig182_5523_1) or (E_fasciculatus_M_contig17_5039_1).
Subsystem: superpathway of fatty acid biosynthesis initiation (E. coli)

- a polycistronic tRNA precursor -> a 5'-half-tRNA molecule with a 2',3'-cyclic phosphate end + a 3'-half-tRNA molecule with a 5'-OH end + a tRNA intron with a 2',3'-cyclic phosphate and a 5'-hydroxyl terminus in the cytosol. splicing endonuclease, encoded by (E_fasciculatus_M_contig15_3872_1) or (E_fasciculatus_M_contig124_2323_1 and E_fasciculatus_M_contig16_4408_1) or (E_fasciculatus_M_contig25_8407_1) or (E_fasciculatus_M_contig293_9693_1) or (E_fasciculatus_M_contig357_11377_1).
Subsystem: tRNA splicing II

- H2O + β-D-fructose 2,6-bisphosphate -> phosphate + β-D-fructofuranose 6-phosphate in the cytosol. 3.1.3.46-RXN, encoded by (E_fasciculatus_M_contig41_12717_1) or (E_fasciculatus_M_contig7_16593_1) or (E_fasciculatus_M_contig41_12717_1 and E_fasciculatus_M_contig13_2615_1) or (E_fasciculatus_M_contig7_16594_1) or (E_fasciculatus_M_contig13_2615_1) or (E_fasciculatus_M_contig126_2438_1) or (E_fasciculatus_M_contig7_16594_1 and E_fasciculatus_M_contig7_16593_1) or (E_fasciculatus_M_contig28_9211_1) or (E_fasciculatus_M_contig19_5906_1) or (E_fasciculatus_M_contig29_9593_1).
- β-D-fructofuranose 6-phosphate + ATP -> H+ + β-D-fructose 2,6-bisphosphate + ADP in the cytosol. ATP:D-fructose-6-phosphate 2-phosphotransferase, encoded by (E_fasciculatus_M_contig7_16593_1) or (E_fasciculatus_M_contig41_12717_1) or (E_fasciculatus_M_contig13_2615_1) or (E_fasciculatus_M_contig28_9211_1) or (E_fasciculatus_M_contig29_9592_1) or (E_fasciculatus_M_contig19_5906_1) or (E_fasciculatus_M_contig29_9593_1) or (E_fasciculatus_M_contig41_12717_1 and E_fasciculatus_M_contig13_2615_1) or (E_fasciculatus_M_contig7_16594_1) or (E_fasciculatus_M_contig7_16594_1 and E_fasciculatus_M_contig7_16593_1).
Subsystem: fructose 2,6-bisphosphate biosynthesis

- H2O + 2-deoxy-D-glucose 6-phosphate -> 2-deoxy-D-glucose + phosphate in the cytosol. 2-deoxyglucose-6-phosphatase, encoded by (E_fasciculatus_M_contig107_1137_1) or (E_fasciculatus_M_contig7_16608_1) or (E_fasciculatus_M_contig88_18251_1).
Subsystem: 2-deoxy-D-glucose 6-phosphate degradation

- a 1-phosphatidyl-1D-myo-inositol 4,5-bisphosphate + H2O -> a 1,2-diacyl-sn-glycerol + D-myo-inositol (1,4,5)-trisphosphate + H+ in the cytosol. 1-phosphatidyl-1D-myo-inositol-4,5-bisphosphate inositoltrisphosphohydrolase, encoded by (E_fasciculatus_M_contig19_5798_1) or (E_fasciculatus_M_contig133_2931_1) or (E_fasciculatus_M_contig111_1527_1 and E_fasciculatus_M_contig111_1528_1) or (E_fasciculatus_M_contig111_1527_1) or (E_fasciculatus_M_contig111_1528_1).
- 1-phosphatidyl-1D-myo-inositol 3,5-bisphosphate + H2O -> a 1-phosphatidyl-1D-myo-inositol 5-phosphate + phosphate in the cytosol. RXN-10958, encoded by (E_fasciculatus_M_contig133_2936_1) or (E_fasciculatus_M_contig210_7085_1) or (E_fasciculatus_M_contig114_1701_1) or (E_fasciculatus_M_contig133_2937_1) or (E_fasciculatus_M_contig210_7071_1) or (E_fasciculatus_M_contig91_18629_1) or (E_fasciculatus_M_contig40_12522_1) or (E_fasciculatus_M_contig8_17684_1) or (E_fasciculatus_M_contig8_17724_1) or (E_fasciculatus_M_contig148_3731_1) or (E_fasciculatus_M_contig24_8008_1) or (E_fasciculatus_M_contig89_18328_1) or (E_fasciculatus_M_contig117_1863_1).
Subsystem: D-myo-inositol-5-phosphate metabolism

- Glc3Man9(GlcNAc)2-[protein] + H2O -> Glc2Man9(GlcNAc)2-[protein] + β-D-glucopyranose in the cytosol. Glc3Man9NAc2 oligosaccharide glucosidase, encoded by (E_fasciculatus_M_contig119_1945_1) or (E_fasciculatus_M_contig15_3832_1) or (E_fasciculatus_M_contig164_4702_1).
- GlcMan9(GlcNAc)2-[protein] + H2O -> Man8(GlcNAc)2-[protein] (isomer 8A1,2,3B1,2) + D-glucosyl-α(1→3)- α-D-mannose in the cytosol. endo-alpha-D-mannosidase, encoded by (E_fasciculatus_M_contig142_3507_1 and E_fasciculatus_M_contig18_5346_1) or (E_fasciculatus_M_contig18_5346_1) or (E_fasciculatus_M_contig142_3507_1).
Subsystem: protein N-glycosylation processing phase (plants and animals)

- Glc3Man9(GlcNAc)2-[protein] + H2O -> Glc2Man9(GlcNAc)2-[protein] + β-D-glucopyranose in the cytosol. Glc3Man9NAc2 oligosaccharide glucosidase, encoded by (E_fasciculatus_M_contig119_1945_1) or (E_fasciculatus_M_contig15_3832_1) or (E_fasciculatus_M_contig164_4702_1).
Subsystem: protein N-glycosylation processing phase (yeast)

- chitin + H2O -> 2 a chitodextrin in the cytosol. (1->4)-2-acetamido-2-deoxy-beta-D-glucan glycanohydrolase, encoded by (E_fasciculatus_M_contig68_16384_1) or (E_fasciculatus_M_contig79_17491_1) or (E_fasciculatus_M_contig128_2520_1) or (E_fasciculatus_M_contig382_11874_1) or (E_fasciculatus_M_contig204_6785_1).
Subsystem: chitin degradation II (Vibrio)

- chitin + H2O -> 2 a chitodextrin in the cytosol. (1->4)-2-acetamido-2-deoxy-beta-D-glucan glycanohydrolase, encoded by (E_fasciculatus_M_contig68_16384_1) or (E_fasciculatus_M_contig79_17491_1) or (E_fasciculatus_M_contig128_2520_1) or (E_fasciculatus_M_contig382_11874_1) or (E_fasciculatus_M_contig204_6785_1).
Subsystem: chitin degradation III (Serratia)

- a (1→4)-β-D-xylan + H2O -> a (1->4)-β-D-xylan oligosaccharide in the cytosol. 1,4-beta-xylan xylanohydrolase, encoded by E_fasciculatus_M_contig29_9603_1.
- a (1->4)-β-D-xylan oligosaccharide + H2O -> β-D-xylopyranose in the cytosol. 1,4-beta-D-xylan xylohydrolase, encoded by (E_fasciculatus_M_contig33_10884_1 and E_fasciculatus_M_contig33_10882_1) or (E_fasciculatus_M_contig5_13992_1 and E_fasciculatus_M_contig5_13994_1 and E_fasciculatus_M_contig5_13956_1) or (E_fasciculatus_M_contig5_13993_1) or (E_fasciculatus_M_contig478_13697_1 and E_fasciculatus_M_contig36_11441_1 and E_fasciculatus_M_contig309_10379_1 and E_fasciculatus_M_contig84_18028_1 and E_fasciculatus_M_contig38_11751_1 and E_fasciculatus_M_contig216_7230_1 and E_fasciculatus_M_contig84_18025_1 and E_fasciculatus_M_contig84_18024_1 and E_fasciculatus_M_contig84_18023_1 and E_fasciculatus_M_contig476_13690_1) or (E_fasciculatus_M_contig5_13956_1) or (E_fasciculatus_M_contig76_17250_1) or (E_fasciculatus_M_contig224_7524_1 and E_fasciculatus_M_contig637_15886_1 and E_fasciculatus_M_contig184_5580_1 and E_fasciculatus_M_contig633_15876_1 and E_fasciculatus_M_contig109_1210_1 and E_fasciculatus_M_contig160_4562_1 and E_fasciculatus_M_contig259_8607_1 and E_fasciculatus_M_contig10_705_1 and E_fasciculatus_M_contig224_7525_1 and E_fasciculatus_M_contig224_7523_1) or (E_fasciculatus_M_contig5_13994_1) or (E_fasciculatus_M_contig210_7083_1) or (E_fasciculatus_M_contig33_10884_1) or (E_fasciculatus_M_contig81_17904_1) or (E_fasciculatus_M_contig140_3404_1) or (E_fasciculatus_M_contig140_3404_1 and E_fasciculatus_M_contig140_3405_1) or (E_fasciculatus_M_contig391_12088_1 and E_fasciculatus_M_contig12_2022_1 and E_fasciculatus_M_contig128_2500_1 and E_fasciculatus_M_contig128_2499_1 and E_fasciculatus_M_contig128_2493_1) or (E_fasciculatus_M_contig129_2577_1) or (E_fasciculatus_M_contig9_18485_1) or (E_fasciculatus_M_contig84_18028_1) or (E_fasciculatus_M_contig19_5869_1) or (E_fasciculatus_M_contig36_11441_1) or (E_fasciculatus_M_contig302_10287_1) or (E_fasciculatus_M_contig33_10882_1) or (E_fasciculatus_M_contig5_13992_1) or (E_fasciculatus_M_contig141_3460_1) or (E_fasciculatus_M_contig5_14033_1) or (E_fasciculatus_M_contig9_18486_1) or (E_fasciculatus_M_contig12_2145_1) or (E_fasciculatus_M_contig309_10379_1) or (E_fasciculatus_M_contig28_9207_1) or (E_fasciculatus_M_contig254_8507_1) or (E_fasciculatus_M_contig94_18835_1 and E_fasciculatus_M_contig94_18836_1) or (E_fasciculatus_M_contig9_18484_1 and E_fasciculatus_M_contig9_18485_1 and E_fasciculatus_M_contig127_2477_1 and E_fasciculatus_M_contig9_18486_1 and E_fasciculatus_M_contig28_9207_1 and E_fasciculatus_M_contig254_8507_1 and E_fasciculatus_M_contig184_5575_1 and E_fasciculatus_M_contig184_5574_1 and E_fasciculatus_M_contig254_8506_1 and E_fasciculatus_M_contig216_7218_1) or (E_fasciculatus_M_contig122_2232_1 and E_fasciculatus_M_contig478_13697_1 and E_fasciculatus_M_contig36_11441_1 and E_fasciculatus_M_contig309_10379_1 and E_fasciculatus_M_contig84_18028_1 and E_fasciculatus_M_contig623_15762_1 and E_fasciculatus_M_contig38_11751_1 and E_fasciculatus_M_contig216_7230_1 and E_fasciculatus_M_contig84_18025_1 and E_fasciculatus_M_contig731_17064_1 and E_fasciculatus_M_contig84_18024_1 and E_fasciculatus_M_contig391_12089_1 and E_fasciculatus_M_contig84_18023_1 and E_fasciculatus_M_contig476_13690_1) or (E_fasciculatus_M_contig12_2022_1) or (E_fasciculatus_M_contig391_12088_1 and E_fasciculatus_M_contig128_2493_1) or (E_fasciculatus_M_contig216_7231_1) or (E_fasciculatus_M_contig84_18025_1) or (E_fasciculatus_M_contig478_13697_1) or (E_fasciculatus_M_contig172_5115_1) or (E_fasciculatus_M_contig128_2494_1) or (E_fasciculatus_M_contig184_5575_1 and E_fasciculatus_M_contig184_5574_1 and E_fasciculatus_M_contig9_18484_1) or (E_fasciculatus_M_contig129_2576_1 and E_fasciculatus_M_contig633_15875_1 and E_fasciculatus_M_contig243_8140_1 and E_fasciculatus_M_contig129_2577_1 and E_fasciculatus_M_contig243_8141_1 and E_fasciculatus_M_contig70_16768_1) or (E_fasciculatus_M_contig48_13706_1 and E_fasciculatus_M_contig521_14430_1 and E_fasciculatus_M_contig52_14358_1) or (E_fasciculatus_M_contig103_891_1) or (E_fasciculatus_M_contig216_7230_1) or (E_fasciculatus_M_contig243_8140_1 and E_fasciculatus_M_contig243_8141_1) or (E_fasciculatus_M_contig38_11751_1 and E_fasciculatus_M_contig476_13690_1) or (E_fasciculatus_M_contig5_13992_1 and E_fasciculatus_M_contig5_13994_1) or (E_fasciculatus_M_contig382_11867_1) or (E_fasciculatus_M_contig224_7524_1 and E_fasciculatus_M_contig637_15886_1 and E_fasciculatus_M_contig633_15876_1 and E_fasciculatus_M_contig109_1210_1 and E_fasciculatus_M_contig160_4562_1 and E_fasciculatus_M_contig259_8607_1 and E_fasciculatus_M_contig10_705_1 and E_fasciculatus_M_contig224_7525_1 and E_fasciculatus_M_contig224_7523_1) or (E_fasciculatus_M_contig84_18024_1) or (E_fasciculatus_M_contig255_8518_1) or (E_fasciculatus_M_contig33_10883_1) or (E_fasciculatus_M_contig84_18027_1).
Subsystem: (1,4)-beta-D-xylan degradation

- a (1→4)-β-D-xylan + H2O -> a (1->4)-β-D-xylan oligosaccharide in the cytosol. 1,4-beta-xylan xylanohydrolase, encoded by E_fasciculatus_M_contig29_9603_1.
Subsystem: cellulose and hemicellulose degradation (cellulolosome)

- (S)-5-hydroxyisourate + H2O -> (S)-2-oxo-4-hydroxy-4-carboxy-5-ureidoimidazoline + H+ in the cytosol. 5-Hydroxyisourate amidohydrolase, encoded by (E_fasciculatus_M_contig182_5524_1) or (E_fasciculatus_M_contig15_3893_1).
- H+ + (S)-2-oxo-4-hydroxy-4-carboxy-5-ureidoimidazoline -> (S)-(+)-allantoin + CO2 in the cytosol. rxn04456, encoded by (E_fasciculatus_M_contig182_5524_1) or (E_fasciculatus_M_contig15_3893_1).
Subsystem: urate conversion to allantoin III

- (S)-5-hydroxyisourate + H2O -> (S)-2-oxo-4-hydroxy-4-carboxy-5-ureidoimidazoline + H+ in the cytosol. 5-Hydroxyisourate amidohydrolase, encoded by (E_fasciculatus_M_contig182_5524_1) or (E_fasciculatus_M_contig15_3893_1).
- H+ + (S)-2-oxo-4-hydroxy-4-carboxy-5-ureidoimidazoline -> (S)-(+)-allantoin + CO2 in the cytosol. rxn04456, encoded by (E_fasciculatus_M_contig182_5524_1) or (E_fasciculatus_M_contig15_3893_1).
Subsystem: urate conversion to allantoin II

- 6-oxo-1,4,5,6-tetrahydronicotinate + 2 H2O -> (S)-2-formylglutarate + ammonium in the cytosol. 6-oxo-1,4,5,6-tetrahydronicotinate amidohydrolase, encoded by (E_fasciculatus_M_contig29_9605_1) or (E_fasciculatus_M_contig29_9611_1) or (E_fasciculatus_M_contig29_9611_1 and E_fasciculatus_M_contig29_9605_1 and E_fasciculatus_M_contig10_629_1 and E_fasciculatus_M_contig83_17999_1 and E_fasciculatus_M_contig23_7677_1).
Subsystem: nicotinate degradation III

- H2O + (2Z,4E)-2-aminomuconate -> (3E)-2-oxohex-3-enedioate + ammonium in the cytosol. 2-aminomuconate aminohydrolase, encoded by (E_fasciculatus_M_contig32_10725_1) or (E_fasciculatus_M_contig65_16037_1).
Subsystem: 2-aminophenol degradation

- H2O + (2Z,4E)-2-aminomuconate -> (3E)-2-oxohex-3-enedioate + ammonium in the cytosol. 2-aminomuconate aminohydrolase, encoded by (E_fasciculatus_M_contig32_10725_1) or (E_fasciculatus_M_contig65_16037_1).
Subsystem: 2-amino-3-carboxymuconate semialdehyde degradation to 2-hydroxypentadienoate

- ATP [cytosol] + arsenous acid [cytosol] + H2O [cytosol] -> ADP [cytosol] + arsenous acid [extracellular] + phosphate [cytosol] + H+ [cytosol]. ATPase-coupled arsenite transmembrane transporter, encoded by (E_fasciculatus_M_contig35_11290_1) or (E_fasciculatus_M_contig35_11228_1) or (E_fasciculatus_M_contig298_9774_1).
Subsystem: roxarsone degradation I

- ATP [cytosol] + arsenous acid [cytosol] + H2O [cytosol] -> ADP [cytosol] + arsenous acid [extracellular] + phosphate [cytosol] + H+ [cytosol]. ATPase-coupled arsenite transmembrane transporter, encoded by (E_fasciculatus_M_contig35_11290_1) or (E_fasciculatus_M_contig35_11228_1) or (E_fasciculatus_M_contig298_9774_1).
Subsystem: arsenate detoxification II

- ATP [cytosol] + arsenous acid [cytosol] + H2O [cytosol] -> ADP [cytosol] + arsenous acid [extracellular] + phosphate [cytosol] + H+ [cytosol]. ATPase-coupled arsenite transmembrane transporter, encoded by (E_fasciculatus_M_contig35_11290_1) or (E_fasciculatus_M_contig35_11228_1) or (E_fasciculatus_M_contig298_9774_1).
Subsystem: arsenate detoxification III (mycothiol)

- 4-coumarate + coenzyme A + ATP -> (E)-4-coumaroyl-CoA + AMP + diphosphate in the cytosol. 4-Coumarate:CoA ligase (AMP-forming), encoded by E_fasciculatus_M_contig29_9552_1.
- L-tyrosine + 2-oxoglutarate <-> 3-(4-hydroxyphenyl)pyruvate + L-glutamate in the cytosol. L-Tyrosine:2-oxoglutarate aminotransferase, encoded by (E_fasciculatus_M_contig34_11072_1) or (E_fasciculatus_M_contig90_18581_1) or (E_fasciculatus_M_contig100_745_1) or (E_fasciculatus_M_contig126_2416_1) or (E_fasciculatus_M_contig7_16598_1) or (E_fasciculatus_M_contig293_9687_1) or (E_fasciculatus_M_contig3_10079_1).
Subsystem: rosmarinic acid biosynthesis I

- 4-coumarate + coenzyme A + ATP -> (E)-4-coumaroyl-CoA + AMP + diphosphate in the cytosol. 4-Coumarate:CoA ligase (AMP-forming), encoded by E_fasciculatus_M_contig29_9552_1.
Subsystem: curcuminoid biosynthesis

- 4-coumarate + coenzyme A + ATP -> (E)-4-coumaroyl-CoA + AMP + diphosphate in the cytosol. 4-Coumarate:CoA ligase (AMP-forming), encoded by E_fasciculatus_M_contig29_9552_1.
Subsystem: 4-coumarate degradation (aerobic)

- 4-coumarate + coenzyme A + ATP -> (E)-4-coumaroyl-CoA + AMP + diphosphate in the cytosol. 4-Coumarate:CoA ligase (AMP-forming), encoded by E_fasciculatus_M_contig29_9552_1.
- trans-caffeate + coenzyme A + ATP -> (E)-caffeoyl-CoA + AMP + diphosphate in the cytosol. 3,4-Dihydroxy-trans-cinnamate:CoA ligase (AMP-forming), encoded by E_fasciculatus_M_contig29_9552_1.
Subsystem: coumarins biosynthesis (engineered)

- 4-coumarate + coenzyme A + ATP -> (E)-4-coumaroyl-CoA + AMP + diphosphate in the cytosol. 4-Coumarate:CoA ligase (AMP-forming), encoded by E_fasciculatus_M_contig29_9552_1.
Subsystem: 6-gingerol analog biosynthesis (engineered)

- 4-coumarate + coenzyme A + ATP -> (E)-4-coumaroyl-CoA + AMP + diphosphate in the cytosol. 4-Coumarate:CoA ligase (AMP-forming), encoded by E_fasciculatus_M_contig29_9552_1.
Subsystem: umbelliferone biosynthesis

- 4-coumarate + coenzyme A + ATP -> (E)-4-coumaroyl-CoA + AMP + diphosphate in the cytosol. 4-Coumarate:CoA ligase (AMP-forming), encoded by E_fasciculatus_M_contig29_9552_1.
Subsystem: avenanthramide biosynthesis

- 4-coumarate + coenzyme A + ATP -> (E)-4-coumaroyl-CoA + AMP + diphosphate in the cytosol. 4-Coumarate:CoA ligase (AMP-forming), encoded by E_fasciculatus_M_contig29_9552_1.
- 3 H+ + 3 malonyl-CoA + (E)-4-coumaroyl-CoA -> naringenin chalcone + 3 CO2 + 4 coenzyme A in the cytosol. rxn01178, encoded by (E_fasciculatus_M_contig59_15203_1) or (E_fasciculatus_M_contig64_15902_1) or (E_fasciculatus_M_contig307_10334_1) or (E_fasciculatus_M_contig59_15203_1 and E_fasciculatus_M_contig307_10334_1 and E_fasciculatus_M_contig64_15902_1).
Subsystem: xanthohumol biosynthesis

- 4-coumarate + coenzyme A + ATP -> (E)-4-coumaroyl-CoA + AMP + diphosphate in the cytosol. 4-Coumarate:CoA ligase (AMP-forming), encoded by E_fasciculatus_M_contig29_9552_1.
Subsystem: 4-coumarate degradation (anaerobic)

- 4-coumarate + coenzyme A + ATP -> (E)-4-coumaroyl-CoA + AMP + diphosphate in the cytosol. 4-Coumarate:CoA ligase (AMP-forming), encoded by E_fasciculatus_M_contig29_9552_1.
Subsystem: phaselate biosynthesis

- 4-coumarate + coenzyme A + ATP -> (E)-4-coumaroyl-CoA + AMP + diphosphate in the cytosol. 4-Coumarate:CoA ligase (AMP-forming), encoded by E_fasciculatus_M_contig29_9552_1.
Subsystem: phenylpropanoid biosynthesis

- 4-coumarate + coenzyme A + ATP -> (E)-4-coumaroyl-CoA + AMP + diphosphate in the cytosol. 4-Coumarate:CoA ligase (AMP-forming), encoded by E_fasciculatus_M_contig29_9552_1.
Subsystem: 4-hydroxybenzoate biosynthesis III (plants)

- L-threonine 3-O-phosphate + H+ -> (R)-1-amino-2-propanol O-2-phosphate + CO2 in the cytosol. L-threonine-O-3-phosphate carboxy-lyase, encoded by E_fasciculatus_M_contig51_14279_1.
Subsystem: aminopropanol phosphate biosynthesis I

- 4-hydroxy-4-methyl-2-oxoglutarate <-> 2 pyruvate in the cytosol. 4-hydroxy-4-methyl-2-ketoglutarate aldolase, encoded by E_fasciculatus_M_contig82_17931_1.
Subsystem: 4-hydroxy-4-methyl-L-glutamate biosynthesis

- alginate -> 4-deoxy-α-L-erythro-hex-4-enopyranuronate-β-D-mannuronate in the cytosol. alginase, encoded by (E_fasciculatus_M_contig2_6256_1) or (E_fasciculatus_M_contig3_9951_1).
Subsystem: alginate degradation

- GTP + H2O -> H+ + formate + 7,8-dihydroneopterin 3'-triphosphate in the cytosol. GTP 7,8-8,9-dihydrolase, encoded by E_fasciculatus_M_contig98_19048_1.
- 7,8-dihydroneopterin 3'-triphosphate -> (6R)-6-pyruvoyl-5,6,7,8-tetrahydropterin + triphosphate + H+ in the cytosol. 2-Amino-4-hydroxy-6-(erythro-1,2,3-trihydroxypropyl), encoded by E_fasciculatus_M_contig266_8876_1.
Subsystem: erythro-tetrahydrobiopterin biosynthesis I

- GTP + H2O -> H+ + formate + 7,8-dihydroneopterin 3'-triphosphate in the cytosol. GTP 7,8-8,9-dihydrolase, encoded by E_fasciculatus_M_contig98_19048_1.
- 7,8-dihydroneopterin 3'-triphosphate -> (6R)-6-pyruvoyl-5,6,7,8-tetrahydropterin + triphosphate + H+ in the cytosol. 2-Amino-4-hydroxy-6-(erythro-1,2,3-trihydroxypropyl), encoded by E_fasciculatus_M_contig266_8876_1.
Subsystem: threo-tetrahydrobiopterin biosynthesis

- (-)-ent-copalyl diphosphate -> diphosphate + ent-kaurene in the cytosol. ent-Copalyl-diphosphate diphosphate-lyase, encoded by E_fasciculatus_M_contig32_10636_1.
Subsystem: ent-kaurene biosynthesis I

- ATP + L-methionine + H2O -> S-adenosyl-L-methionine + phosphate + diphosphate in the cytosol. ATP:L-methione S-adenosyltransferase, encoded by E_fasciculatus_M_contig24_8065_1.
- S-adenosyl-L-methionine -> H+ + S-methyl-5'-thioadenosine + 1-aminocyclopropane-1-carboxylate in the cytosol. S-Adenosyl-L-methionine methylthioadenosine-lyase, encoded by E_fasciculatus_M_contig49_13871_1.
Subsystem: ethylene biosynthesis I (plants)

- S-adenosyl-L-methionine -> H+ + S-methyl-5'-thioadenosine + 1-aminocyclopropane-1-carboxylate in the cytosol. S-Adenosyl-L-methionine methylthioadenosine-lyase, encoded by E_fasciculatus_M_contig49_13871_1.
Subsystem: L-methionine salvage cycle II (plants)

- S-methyl-5'-thioadenosine + phosphate -> adenine + S-methyl-5-thio-α-D-ribose 1-phosphate in the cytosol. 5'-Methylthioadenosine:orthophosphate, encoded by E_fasciculatus_M_contig26_8631_1.
Subsystem: S-methyl-5'-thioadenosine degradation II

- S-methyl-5'-thioadenosine + H2O -> 5-(methylsulfanyl)-D-ribose + adenine in the cytosol. Methylthioadenosine methylthioribohydrolase, encoded by E_fasciculatus_M_contig79_17469_1.
- ATP + 5-(methylsulfanyl)-D-ribose -> H+ + ADP + S-methyl-5-thio-α-D-ribose 1-phosphate in the cytosol. ATP:S5-methyl-5-thio-D-ribose 1-phosphotransferase, encoded by E_fasciculatus_M_contig78_17400_1.
Subsystem: S-methyl-5'-thioadenosine degradation I

- L-serine <-> D-serine in the cytosol. L-2-Amino-3-hydroxypropionic acid racemase, encoded by (E_fasciculatus_M_contig318_10618_1 and E_fasciculatus_M_contig112_1573_1) or (E_fasciculatus_M_contig38_11757_1) or (E_fasciculatus_M_contig104_967_1) or (E_fasciculatus_M_contig14_3235_1).
Subsystem: PWY-8140

- L-serine <-> D-serine in the cytosol. L-2-Amino-3-hydroxypropionic acid racemase, encoded by (E_fasciculatus_M_contig318_10618_1 and E_fasciculatus_M_contig112_1573_1) or (E_fasciculatus_M_contig38_11757_1) or (E_fasciculatus_M_contig104_967_1) or (E_fasciculatus_M_contig14_3235_1).
Subsystem: vancomycin resistance II

- S-methyl-5-thio-α-D-ribose 1-phosphate <-> S-methyl-5-thio-D-ribulose 1-phosphate in the cytosol. 5-Methylthio-5-deoxy-D-ribose-1-phosphate ketol-isomerase, encoded by (E_fasciculatus_M_contig78_17400_1) or (E_fasciculatus_M_contig10_659_1).
Subsystem: S-methyl-5-thio-alpha-D-ribose 1-phosphate degradation III

- S-methyl-5-thio-α-D-ribose 1-phosphate <-> S-methyl-5-thio-D-ribulose 1-phosphate in the cytosol. 5-Methylthio-5-deoxy-D-ribose-1-phosphate ketol-isomerase, encoded by (E_fasciculatus_M_contig78_17400_1) or (E_fasciculatus_M_contig10_659_1).
Subsystem: S-methyl-5-thio-alpha-D-ribose 1-phosphate degradation II

- squalene -> hop-22(29)-ene in the cytosol. squalene mutase (cyclizing), encoded by (E_fasciculatus_M_contig59_15154_1) or (E_fasciculatus_M_contig59_15153_1).
- squalene + H2O -> hopan-22-ol in the cytosol. squalene mutase (cyclizing), encoded by (E_fasciculatus_M_contig59_15154_1) or (E_fasciculatus_M_contig59_15153_1).
Subsystem: hopanoid biosynthesis (bacteria)

- squalene -> hop-22(29)-ene in the cytosol. squalene mutase (cyclizing), encoded by (E_fasciculatus_M_contig59_15154_1) or (E_fasciculatus_M_contig59_15153_1).
- squalene + H2O -> hopan-22-ol in the cytosol. squalene mutase (cyclizing), encoded by (E_fasciculatus_M_contig59_15154_1) or (E_fasciculatus_M_contig59_15153_1).
Subsystem: diploterol and cycloartenol biosynthesis

- H+ + 6-methylsalicylate -> CO2 + 3-methylphenol in the cytosol. 6-Methylsalicylate carboxy-lyase, encoded by E_fasciculatus_M_contig172_5108_1.
Subsystem: patulin biosynthesis

- D-glucopyranose 6-phosphate + NADP+ -> 6-phospho D-glucono-1,5-lactone + NADPH + H+ in the cytosol. D-Glucose-6-phosphate:NADP+ 1-oxoreductase, encoded by (E_fasciculatus_M_contig394_12106_1) or (E_fasciculatus_M_contig357_11382_1) or (E_fasciculatus_M_contig1_250_1 and E_fasciculatus_M_contig1_246_1) or (E_fasciculatus_M_contig1_250_1) or (E_fasciculatus_M_contig1_246_1) or (E_fasciculatus_M_contig102_860_1).
- 6-phospho D-glucono-1,5-lactone + H2O -> H+ + D-gluconate 6-phosphate in the cytosol. 6-Phospho-D-glucono-1,5-lactone lactonohydrolase, encoded by (E_fasciculatus_M_contig16_4546_1) or (E_fasciculatus_M_contig102_860_1) or (E_fasciculatus_M_contig40_12524_1) or (E_fasciculatus_M_contig394_12106_1).
Subsystem: superpathway of glycolysis and the Entner-Doudoroff pathway

- H+ + pimeloyl-CoA + L-alanine -> CO2 + coenzyme A + (8S)-8-amino-7-oxononanoate in the cytosol. 6-Carboxyhexanoyl-CoA:L-alanine C-carboxyhexanoyltransferase, encoded by (E_fasciculatus_M_contig33_10934_1) or (E_fasciculatus_M_contig423_12930_1) or (E_fasciculatus_M_contig51_14306_1).
Subsystem: 8-amino-7-oxononanoate biosynthesis III

- acetaldehyde + H2O + NAD+ -> acetate + NADH + 2 H+ in the cytosol. aldehyde dehydrogenase (NAD+), encoded by (E_fasciculatus_M_contig154_4175_1) or (E_fasciculatus_M_contig37_11620_1) or (E_fasciculatus_M_contig153_4142_1) or (E_fasciculatus_M_contig43_12987_1) or (E_fasciculatus_M_contig32_10662_1) or (E_fasciculatus_M_contig13_2594_1) or (E_fasciculatus_M_contig83_18022_1) or (E_fasciculatus_M_contig16_4455_1) or (E_fasciculatus_M_contig78_17369_1) or (E_fasciculatus_M_contig7_16706_1) or (E_fasciculatus_M_contig153_4142_1 and E_fasciculatus_M_contig32_10662_1) or (E_fasciculatus_M_contig53_14460_1).
- coenzyme A + acetate + ATP <-> acetyl-CoA + diphosphate + AMP in the cytosol. acetate-CoA ligase, encoded by (E_fasciculatus_M_contig118_1902_1) or (E_fasciculatus_M_contig19_5877_1) or (E_fasciculatus_M_contig33_10855_1) or (E_fasciculatus_M_contig59_15153_1 and E_fasciculatus_M_contig59_15154_1).
Subsystem: ethanol degradation III

- coenzyme A + acetate + ATP <-> acetyl-CoA + diphosphate + AMP in the cytosol. acetate-CoA ligase, encoded by (E_fasciculatus_M_contig118_1902_1) or (E_fasciculatus_M_contig19_5877_1) or (E_fasciculatus_M_contig33_10855_1) or (E_fasciculatus_M_contig59_15153_1 and E_fasciculatus_M_contig59_15154_1).
Subsystem: PWY-8328

- coenzyme A + acetate + ATP <-> acetyl-CoA + diphosphate + AMP in the cytosol. acetate-CoA ligase, encoded by (E_fasciculatus_M_contig118_1902_1) or (E_fasciculatus_M_contig19_5877_1) or (E_fasciculatus_M_contig33_10855_1) or (E_fasciculatus_M_contig59_15153_1 and E_fasciculatus_M_contig59_15154_1).
Subsystem: cis-genanyl-CoA degradation

- coenzyme A + acetate + ATP <-> acetyl-CoA + diphosphate + AMP in the cytosol. acetate-CoA ligase, encoded by (E_fasciculatus_M_contig118_1902_1) or (E_fasciculatus_M_contig19_5877_1) or (E_fasciculatus_M_contig33_10855_1) or (E_fasciculatus_M_contig59_15153_1 and E_fasciculatus_M_contig59_15154_1).
Subsystem: acetate conversion to acetyl-CoA

- coenzyme A + acetoacetate + ATP -> acetoacetyl-CoA + diphosphate + AMP in the cytosol. Acetoacetate:CoA ligase (AMP-forming), encoded by E_fasciculatus_M_contig7_16641_1.
- 2 acetyl-CoA <-> acetoacetyl-CoA + coenzyme A in the cytosol. Acetyl-CoA:acetyl-CoA C-acetyltransferase, encoded by (E_fasciculatus_M_contig8_17513_1) or (E_fasciculatus_M_contig2_6427_1) or (E_fasciculatus_M_contig123_2286_1) or (E_fasciculatus_M_contig171_5097_1) or (E_fasciculatus_M_contig253_8487_1) or (E_fasciculatus_M_contig237_7919_1) or (E_fasciculatus_M_contig413_12780_1).
Subsystem: 2-deoxy-D-ribose degradation II

- H+ + 2 pyruvate -> (S)-2-acetolactate + CO2 in the cytosol. (S)-2-acetolactate pyruvate-lyase (carboxylating), encoded by (E_fasciculatus_M_contig203_6781_1 and E_fasciculatus_M_contig739_17074_1) or (E_fasciculatus_M_contig244_8161_1) or (E_fasciculatus_M_contig137_3119_1).
- (S)-2-acetolactate + an oxidized electron carrier + H+ -> diacetyl + CO2 + a reduced two electron carrier in the cytosol. RXN-6081, no gene assigned.
Subsystem: pyruvate fermentation to (S)-acetoin

- H+ + 2 pyruvate -> (S)-2-acetolactate + CO2 in the cytosol. (S)-2-acetolactate pyruvate-lyase (carboxylating), encoded by (E_fasciculatus_M_contig203_6781_1 and E_fasciculatus_M_contig739_17074_1) or (E_fasciculatus_M_contig244_8161_1) or (E_fasciculatus_M_contig137_3119_1).
- (S)-2-acetolactate + an oxidized electron carrier + H+ -> diacetyl + CO2 + a reduced two electron carrier in the cytosol. RXN-6081, no gene assigned.
Subsystem: pyruvate fermentation to (R)-acetoin I

- H+ + 2 pyruvate -> (S)-2-acetolactate + CO2 in the cytosol. (S)-2-acetolactate pyruvate-lyase (carboxylating), encoded by (E_fasciculatus_M_contig203_6781_1 and E_fasciculatus_M_contig739_17074_1) or (E_fasciculatus_M_contig244_8161_1) or (E_fasciculatus_M_contig137_3119_1).
Subsystem: pyruvate fermentation to (R)-acetoin II

- 2 acetyl-CoA <-> acetoacetyl-CoA + coenzyme A in the cytosol. Acetyl-CoA:acetyl-CoA C-acetyltransferase, encoded by (E_fasciculatus_M_contig8_17513_1) or (E_fasciculatus_M_contig2_6427_1) or (E_fasciculatus_M_contig123_2286_1) or (E_fasciculatus_M_contig171_5097_1) or (E_fasciculatus_M_contig253_8487_1) or (E_fasciculatus_M_contig237_7919_1) or (E_fasciculatus_M_contig413_12780_1).
- (S)-3-hydroxybutanoyl-CoA + NAD+ <-> acetoacetyl-CoA + NADH + H+ in the cytosol. (S)-3-Hydroxybutanoyl-CoA:NAD+ oxidoreductase, encoded by (E_fasciculatus_M_contig253_8487_1) or (E_fasciculatus_M_contig106_1095_1) or (E_fasciculatus_M_contig123_2286_1) or (E_fasciculatus_M_contig30_10196_1) or (E_fasciculatus_M_contig153_4142_1 and E_fasciculatus_M_contig32_10662_1) or (E_fasciculatus_M_contig4_12407_1) or (E_fasciculatus_M_contig7_16531_1) or (E_fasciculatus_M_contig2_6375_1) or (E_fasciculatus_M_contig212_7134_1).
Subsystem: pyruvate fermentation to butanoate

- 2 acetyl-CoA <-> acetoacetyl-CoA + coenzyme A in the cytosol. Acetyl-CoA:acetyl-CoA C-acetyltransferase, encoded by (E_fasciculatus_M_contig8_17513_1) or (E_fasciculatus_M_contig2_6427_1) or (E_fasciculatus_M_contig123_2286_1) or (E_fasciculatus_M_contig171_5097_1) or (E_fasciculatus_M_contig253_8487_1) or (E_fasciculatus_M_contig237_7919_1) or (E_fasciculatus_M_contig413_12780_1).
- (S)-3-hydroxybutanoyl-CoA + NAD+ <-> acetoacetyl-CoA + NADH + H+ in the cytosol. (S)-3-Hydroxybutanoyl-CoA:NAD+ oxidoreductase, encoded by (E_fasciculatus_M_contig253_8487_1) or (E_fasciculatus_M_contig106_1095_1) or (E_fasciculatus_M_contig123_2286_1) or (E_fasciculatus_M_contig30_10196_1) or (E_fasciculatus_M_contig153_4142_1 and E_fasciculatus_M_contig32_10662_1) or (E_fasciculatus_M_contig4_12407_1) or (E_fasciculatus_M_contig7_16531_1) or (E_fasciculatus_M_contig2_6375_1) or (E_fasciculatus_M_contig212_7134_1).
Subsystem: 2-methylpropene degradation

- 2 acetyl-CoA <-> acetoacetyl-CoA + coenzyme A in the cytosol. Acetyl-CoA:acetyl-CoA C-acetyltransferase, encoded by (E_fasciculatus_M_contig8_17513_1) or (E_fasciculatus_M_contig2_6427_1) or (E_fasciculatus_M_contig123_2286_1) or (E_fasciculatus_M_contig171_5097_1) or (E_fasciculatus_M_contig253_8487_1) or (E_fasciculatus_M_contig237_7919_1) or (E_fasciculatus_M_contig413_12780_1).
- (S)-3-hydroxybutanoyl-CoA + NAD+ <-> acetoacetyl-CoA + NADH + H+ in the cytosol. (S)-3-Hydroxybutanoyl-CoA:NAD+ oxidoreductase, encoded by (E_fasciculatus_M_contig253_8487_1) or (E_fasciculatus_M_contig106_1095_1) or (E_fasciculatus_M_contig123_2286_1) or (E_fasciculatus_M_contig30_10196_1) or (E_fasciculatus_M_contig153_4142_1 and E_fasciculatus_M_contig32_10662_1) or (E_fasciculatus_M_contig4_12407_1) or (E_fasciculatus_M_contig7_16531_1) or (E_fasciculatus_M_contig2_6375_1) or (E_fasciculatus_M_contig212_7134_1).
Subsystem: (R)- and (S)-3-hydroxybutanoate biosynthesis (engineered)

- 2 acetyl-CoA <-> acetoacetyl-CoA + coenzyme A in the cytosol. Acetyl-CoA:acetyl-CoA C-acetyltransferase, encoded by (E_fasciculatus_M_contig8_17513_1) or (E_fasciculatus_M_contig2_6427_1) or (E_fasciculatus_M_contig123_2286_1) or (E_fasciculatus_M_contig171_5097_1) or (E_fasciculatus_M_contig253_8487_1) or (E_fasciculatus_M_contig237_7919_1) or (E_fasciculatus_M_contig413_12780_1).
- phosphate + acetyl-CoA <-> acetyl phosphate + coenzyme A in the cytosol. Acetyl-CoA:orthophosphate acetyltransferase, encoded by (E_fasciculatus_M_contig150_4029_1) or (E_fasciculatus_M_contig127_2462_1).
Subsystem: L-lysine fermentation to acetate and butanoate

- 2 acetyl-CoA <-> acetoacetyl-CoA + coenzyme A in the cytosol. Acetyl-CoA:acetyl-CoA C-acetyltransferase, encoded by (E_fasciculatus_M_contig8_17513_1) or (E_fasciculatus_M_contig2_6427_1) or (E_fasciculatus_M_contig123_2286_1) or (E_fasciculatus_M_contig171_5097_1) or (E_fasciculatus_M_contig253_8487_1) or (E_fasciculatus_M_contig237_7919_1) or (E_fasciculatus_M_contig413_12780_1).
- (S)-3-hydroxybutanoyl-CoA + NAD+ <-> acetoacetyl-CoA + NADH + H+ in the cytosol. (S)-3-Hydroxybutanoyl-CoA:NAD+ oxidoreductase, encoded by (E_fasciculatus_M_contig253_8487_1) or (E_fasciculatus_M_contig106_1095_1) or (E_fasciculatus_M_contig123_2286_1) or (E_fasciculatus_M_contig30_10196_1) or (E_fasciculatus_M_contig153_4142_1 and E_fasciculatus_M_contig32_10662_1) or (E_fasciculatus_M_contig4_12407_1) or (E_fasciculatus_M_contig7_16531_1) or (E_fasciculatus_M_contig2_6375_1) or (E_fasciculatus_M_contig212_7134_1).
Subsystem: pyruvate fermentation to butanol I

- 2 acetyl-CoA <-> acetoacetyl-CoA + coenzyme A in the cytosol. Acetyl-CoA:acetyl-CoA C-acetyltransferase, encoded by (E_fasciculatus_M_contig8_17513_1) or (E_fasciculatus_M_contig2_6427_1) or (E_fasciculatus_M_contig123_2286_1) or (E_fasciculatus_M_contig171_5097_1) or (E_fasciculatus_M_contig253_8487_1) or (E_fasciculatus_M_contig237_7919_1) or (E_fasciculatus_M_contig413_12780_1).
Subsystem: isopropanol biosynthesis (engineered)

- 2 acetyl-CoA <-> acetoacetyl-CoA + coenzyme A in the cytosol. Acetyl-CoA:acetyl-CoA C-acetyltransferase, encoded by (E_fasciculatus_M_contig8_17513_1) or (E_fasciculatus_M_contig2_6427_1) or (E_fasciculatus_M_contig123_2286_1) or (E_fasciculatus_M_contig171_5097_1) or (E_fasciculatus_M_contig253_8487_1) or (E_fasciculatus_M_contig237_7919_1) or (E_fasciculatus_M_contig413_12780_1).
- (S)-3-hydroxybutanoyl-CoA + NAD+ <-> acetoacetyl-CoA + NADH + H+ in the cytosol. (S)-3-Hydroxybutanoyl-CoA:NAD+ oxidoreductase, encoded by (E_fasciculatus_M_contig253_8487_1) or (E_fasciculatus_M_contig106_1095_1) or (E_fasciculatus_M_contig123_2286_1) or (E_fasciculatus_M_contig30_10196_1) or (E_fasciculatus_M_contig153_4142_1 and E_fasciculatus_M_contig32_10662_1) or (E_fasciculatus_M_contig4_12407_1) or (E_fasciculatus_M_contig7_16531_1) or (E_fasciculatus_M_contig2_6375_1) or (E_fasciculatus_M_contig212_7134_1).
Subsystem: crotonate fermentation (to acetate and cyclohexane carboxylate)

- 2 acetyl-CoA <-> acetoacetyl-CoA + coenzyme A in the cytosol. Acetyl-CoA:acetyl-CoA C-acetyltransferase, encoded by (E_fasciculatus_M_contig8_17513_1) or (E_fasciculatus_M_contig2_6427_1) or (E_fasciculatus_M_contig123_2286_1) or (E_fasciculatus_M_contig171_5097_1) or (E_fasciculatus_M_contig253_8487_1) or (E_fasciculatus_M_contig237_7919_1) or (E_fasciculatus_M_contig413_12780_1).
- (S)-3-hydroxybutanoyl-CoA + NAD+ <-> acetoacetyl-CoA + NADH + H+ in the cytosol. (S)-3-Hydroxybutanoyl-CoA:NAD+ oxidoreductase, encoded by (E_fasciculatus_M_contig253_8487_1) or (E_fasciculatus_M_contig106_1095_1) or (E_fasciculatus_M_contig123_2286_1) or (E_fasciculatus_M_contig30_10196_1) or (E_fasciculatus_M_contig153_4142_1 and E_fasciculatus_M_contig32_10662_1) or (E_fasciculatus_M_contig4_12407_1) or (E_fasciculatus_M_contig7_16531_1) or (E_fasciculatus_M_contig2_6375_1) or (E_fasciculatus_M_contig212_7134_1).
Subsystem: methyl tert-butyl ether degradation

- 2 acetyl-CoA <-> acetoacetyl-CoA + coenzyme A in the cytosol. Acetyl-CoA:acetyl-CoA C-acetyltransferase, encoded by (E_fasciculatus_M_contig8_17513_1) or (E_fasciculatus_M_contig2_6427_1) or (E_fasciculatus_M_contig123_2286_1) or (E_fasciculatus_M_contig171_5097_1) or (E_fasciculatus_M_contig253_8487_1) or (E_fasciculatus_M_contig237_7919_1) or (E_fasciculatus_M_contig413_12780_1).
Subsystem: polyhydroxybutanoate biosynthesis